Propanoate degradation in Brachybacterium alimentarium

Class: Organic acid metabolism. Proteins placed by automatic annotation (unreviewed entries).

Member: aconitate hydratase (EC 4.2.1.3). Genes: acnA (CIK66_06425, A0A2A3YKL1)
  citrate = D-threo-isocitrate [RHEA:10336]
Member: methylisocitrate lyase (EC 4.1.3.30). Genes: prpB (CIK66_12920, A0A2A3YHQ8)
  (2S,3R)-3-hydroxybutane-1,2,3-tricarboxylate = pyruvate + succinate [RHEA:16809]
Member: 3-isopropylmalate dehydratase (EC 4.2.1.33). Genes: leuC (CIK66_11410, A0A2A3YI46)
  (2R,3S)-3-isopropylmalate = (2S)-2-isopropylmalate [RHEA:32287]
